Exchange and demand reactions in Photobacterium phosphoreum
Subsystem of Photobacterium_phosphoreum_S19_bc15_testmultiplegenomes (TheMEMOLab/SalmonMicrobialGenomeAtlas_SMGA), a genome-scale metabolic model of Photobacterium phosphoreum. It holds 8 reactions.

Boundary reactions, extracellular space, both ways: 2 Aminoethyl phosphonate; N-Acetylmuramate; Methane; Enterochelin; Fe(III)dicitrate; Fe-enterobactin; Tungstate.
Boundary reactions, cytosol, both ways: S-Adenosyl-4-methylthio-2-oxobutanoate.